Nucleotide excision repair - Prionailurus bengalensis (leopard cat)
KEGG pathway pbg03420
Organism: Prionailurus bengalensis (leopard cat) (Eukaryotes > Animals > Mammals > Carnivora)
Projected from a reference pathway through KEGG orthologs, so not all of it need apply to this organism.
Class: Genetic Information Processing > Replication and repair

Genes
  CDK7 (122485884): cyclin-dependent kinase 7 isoform X1 [K02202; EC 2.7.11.22, 2.7.11.23]
  POLE (122470087): DNA polymerase epsilon catalytic subunit A isoform X1 [K02324; EC 2.7.7.7]
  POLE2 (122469056): DNA polymerase epsilon subunit 2 isoform X1 [K02325; EC 2.7.7.7]
  POLE3 (122474778): DNA polymerase epsilon subunit 3 [K02326; EC 2.7.7.7]
  POLD1 (122493821): DNA polymerase delta catalytic subunit [K02327; EC 2.7.7.7]
  POLD2 (122487625): DNA polymerase delta subunit 2 [K02328]
  POLR2A (122484874): DNA-directed RNA polymerase II subunit RPB1 [K03006; EC 2.7.7.6]
  POLR2L (122484156): DNA-directed RNA polymerases I, II, and III subunit RPABC5 [K03007]
  POLR2J (122471338): DNA-directed RNA polymerase II subunit RPB11 [K03008]
  POLR2K (122495662): DNA-directed RNA polymerases I, II, and III subunit RPABC4 [K03009]
  POLR2B (122497266): DNA-directed RNA polymerase II subunit RPB2 [K03010; EC 2.7.7.6]
  POLR2C (122494254): DNA-directed RNA polymerase II subunit RPB3 [K03011]
  POLR2D (122481217): DNA-directed RNA polymerase II subunit RPB4 [K03012]
  POLR2E (122488585): DNA-directed RNA polymerases I, II, and III subunit RPABC1 [K03013]
  POLR2F (122472743): DNA-directed RNA polymerases I, II, and III subunit RPABC2 [K03014]
  POLR2H (122491662): DNA-directed RNA polymerases I, II, and III subunit RPABC3 [K03016]
  POLR2I (122495051): DNA-directed RNA polymerase II subunit RPB9 [K03017]
  GTF2H1 (122484418): transcription initiation factor TFIIH subunit 1 [K03141]
  122486878: transcription initiation factor TFIIH subunit 2 [K03142]
  GTF2H3 (122470141): transcription initiation factor TFIIH subunit 3 [K03143]
  GTF2H4 (122489336): transcription initiation factor TFIIH subunit 4 [K03144]
  POLD3 (122483344): DNA polymerase delta subunit 3 isoform X1 [K03504]
  POLD4 (122484048): DNA polymerase delta subunit 4 [K03505]
  POLE4 (122497069): DNA polymerase epsilon subunit 4 isoform X1 [K03506; EC 2.7.7.7]
  RBX1 (122472803): E3 ubiquitin-protein ligase RBX1 [K03868; EC 2.3.2.32]
  PCNA (122496537): proliferating cell nuclear antigen [K04802]
  CCNH (122490785): cyclin H [K06634]
  RPA1 (122485111): replication protein A 70 kDa DNA-binding subunit [K07466]
  DDB2 (122484438): DNA damage-binding protein 2 isoform X1 [K10140]
  ERCC8 (122489283): DNA excision repair protein ERCC-8 [K10570]
  CUL4B (122477857): cullin 4 [K10609]
  CUL4A (122485011): cullin 4 [K10609]
  DDB1 (122483848): DNA damage-binding protein 1 [K10610]
  RPA2 (122480167): replication factor A2 [K10739]
  RPA3 (122487920): replication factor A3 [K10740]
  LIG1 (122494898): DNA ligase 1 isoform X1 [K10747; EC 6.5.1.1, 6.5.1.6, 6.5.1.7]
  RFC1 (122467008): replication factor C subunit 1 [K10754]
  RFC2 (122472033): replication factor C subunit 2/4 [K10755]
  RFC4 (122491630): replication factor C subunit 2/4 [K10755]
  RFC5 (122470279): replication factor C subunit 3/5 [K10756]
  RFC3 (122481317): replication factor C subunit 3/5 [K10756]
  XPC (122487549): xeroderma pigmentosum group C-complementing protein [K10838]
  122472672: UV excision repair protein RAD23 [K10839]
  RAD23B (122474910): UV excision repair protein RAD23 [K10839]
  RAD23A (122486946): UV excision repair protein RAD23 [K10839]
  CETN2 (122477765): centrin-2 [K10840]
  ERCC6 (122492971): DNA excision repair protein ERCC-6 [K10841]
  MNAT1 (122469180): CDK-activating kinase assembly factor MAT1 [K10842]
  ERCC3 (122481227): general transcription and DNA repair factor IIH helicase subunit XPB [K10843; EC 5.6.2.4]
  ERCC2 (122493886): general transcription and DNA repair factor IIH helicase subunit XPD isoform X1 [K10844; EC 5.6.2.3]
  GTF2H5 (122490406): TFIIH basal transcription factor complex TTD-A subunit [K10845]
  122484740: DNA excision repair protein ERCC-5 [K10846]
  XPA (122475458): DNA-repair protein complementing XP-A cells [K10847]
  ERCC4 (122471650): DNA excision repair protein ERCC-4 [K10848; EC 3.1.-.-]
  ERCC1 (122494968): DNA excision repair protein ERCC-1 [K10849]
  POLR2M (122468591): DNA-directed RNA polymerase II subunit GRINL1A [K21987]
  UVSSA (122479142): UV-stimulated scaffold protein A [K23720]
